L-lysine biosynthesis via DAP pathway in Qipengyuania soli

Class: Amino-acid biosynthesis. Proteins placed by automatic annotation (unreviewed entries).

Sub-pathway: (S)-tetrahydrodipicolinate from L-aspartate
Step 1 of 4: aspartate kinase (EC 2.7.2.4). Genes: IRL76_11315 (A0A7S8IWC0)
  L-aspartate + ATP = 4-phospho-L-aspartate + ADP [RHEA:23776]
Step 2 of 4: aspartate-semialdehyde dehydrogenase (EC 1.2.1.11). Genes: asd (IRL76_06920, A0A7S8IVS4)
  L-aspartate 4-semialdehyde + phosphate + NADP(+) = 4-phospho-L-aspartate + NADPH + H(+) [RHEA:24284]
Step 3 of 4: 4-hydroxy-tetrahydrodipicolinate synthase (EC 4.3.3.7). Genes: dapA (IRL76_07460, A0A7S8F265)
  L-aspartate 4-semialdehyde + pyruvate = (2S,4S)-4-hydroxy-2,3,4,5-tetrahydrodipicolinate + H2O + H(+) [RHEA:34171]
Step 4 of 4: 4-hydroxy-tetrahydrodipicolinate reductase (EC 1.17.1.8). Genes: dapB (IRL76_10680, A0A7S8IW05)
  (S)-2,3,4,5-tetrahydrodipicolinate + NADP(+) + H2O = (2S,4S)-4-hydroxy-2,3,4,5-tetrahydrodipicolinate + NADPH + H(+) [RHEA:35331]
  (S)-2,3,4,5-tetrahydrodipicolinate + NAD(+) + H2O = (2S,4S)-4-hydroxy-2,3,4,5-tetrahydrodipicolinate + NADH + H(+) [RHEA:35323]

Sub-pathway: LL-2,6-diaminopimelate from (S)-tetrahydrodipicolinate (succinylase route)
Step 1 of 3: 2,3,4,5-tetrahydropyridine-2,6-dicarboxylate N-succinyltransferase (EC 2.3.1.117). Genes: dapD (IRL76_00385, A0A7S8F4R9)
  (S)-2,3,4,5-tetrahydrodipicolinate + succinyl-CoA + H2O = (S)-2-succinylamino-6-oxoheptanedioate + CoA [RHEA:17325]
Step 3 of 3: succinyl-diaminopimelate desuccinylase (EC 3.5.1.18). Genes: dapE (IRL76_10710, A0A7S8F379)
  N-succinyl-(2S,6S)-2,6-diaminopimelate + H2O = (2S,6S)-2,6-diaminopimelate + succinate [RHEA:22608]

Sub-pathway: DL-2,6-diaminopimelate from LL-2,6-diaminopimelate
Step 1 of 1: diaminopimelate epimerase (EC 5.1.1.7). Genes: dapF (IRL76_03935, A0A7S8F661)
  (2S,6S)-2,6-diaminopimelate = meso-2,6-diaminopimelate [RHEA:15393]

Sub-pathway: L-lysine from DL-2,6-diaminopimelate
Step 1 of 1: diaminopimelate decarboxylase (EC 4.1.1.20). Genes: lysA (IRL76_02430, A0A7S8IV53)
  meso-2,6-diaminopimelate + H(+) = L-lysine + CO2 [RHEA:15101]
